L-valine biosynthesis in Rugamonas aquatica

Class: Amino-acid biosynthesis. Proteins placed by automatic annotation (unreviewed entries).

Sub-pathway: L-valine from pyruvate
Step 1 of 4: acetolactate synthase (EC 2.2.1.6). Genes: GEV02_14940 (A0A6A7N2Z9), ilvN (GEV02_14935, A0A6A7N3N8)
  2 pyruvate + H(+) = (2S)-2-acetolactate + CO2 [RHEA:25249]
Step 2 of 4: ketol-acid reductoisomerase (NADP(+)) (EC 1.1.1.86); ketol-acid reductoisomerase [NAD(P)(+)] (EC 1.1.1.383). Genes: ilvC (GEV02_14930, A0A6A7N373)
  (2R)-2,3-dihydroxy-3-methylbutanoate + NADP(+) = (2S)-2-acetolactate + NADPH + H(+) [RHEA:22068]
  (2R,3R)-2,3-dihydroxy-3-methylpentanoate + NADP(+) = (S)-2-ethyl-2-hydroxy-3-oxobutanoate + NADPH + H(+) [RHEA:13493]
Step 3 of 4: dihydroxy-acid dehydratase (EC 4.2.1.9). Genes: ilvD (GEV02_18675, A0A6A7N556)
  (2R)-2,3-dihydroxy-3-methylbutanoate = 3-methyl-2-oxobutanoate + H2O [RHEA:24809]
  (2R,3R)-2,3-dihydroxy-3-methylpentanoate = (S)-3-methyl-2-oxopentanoate + H2O [RHEA:27694]
